Glutamate metabolism in Pseudoxanthomonas spadix BD a59
Subsystem of EMBL GEMs Pseudoxanthomonas spadix BD a59, a genome-scale metabolic model of Pseudoxanthomonas spadix BD a59. It holds 5 reactions and 7 genes.
The model file names no subsystems; reactions are grouped by the subsystem or pathway that their identifiers have in BiGG, VMH, KEGG or MetaCyc, so a group may be only a fragment of its pathway.

- ATP + L-Glutamate + Ammonium -> ADP + L-Glutamine + H+ + Phosphate in the cytosol. Glutamine synthetase (EC 6.3.1.2), encoded by WP_014159241.1 or WP_014160361.1.
- L-Glutamine + H2O -> L-Glutamate + Ammonium in the cytosol. Glutaminase (EC 6.3.5.5), encoded by WP_014161414.1.
- L-Glutamate + H+ -> 4-Aminobutanoate + CO2 in the cytosol. Glutamate Decarboxylase (EC 4.1.1.15), encoded by WP_014161997.1.
- L-Glutamate + H2O + NAD+ -> 2-Oxoglutarate + H+ + NADH + Ammonium in the cytosol. Glutamate dehydrogenase  NAD (EC 1.4.1.4), encoded by WP_083833507.1.
- 2-Oxoglutarate + L-Glutamine + H+ + NADPH -> 2 L-Glutamate + NADP+ in the cytosol. Glutamate synthase (NADPH) (EC 1.4.1.13), encoded by WP_014159293.1 and WP_014159294.1.

Genes: WP_014159241.1, WP_014160361.1, WP_014161997.1, WP_083833507.1, WP_014161414.1, WP_014159293.1, WP_014159294.1